UDP-N-acetyl-alpha-D-glucosamine biosynthesis in Gordonia amarae NBRC 15530

Class: Nucleotide-sugar biosynthesis. Proteins placed by automatic annotation (unreviewed entries).

Sub-pathway: UDP-N-acetyl-alpha-D-glucosamine from N-acetyl-alpha-D-glucosamine 1-phosphate
Step 1 of 1: UDP-N-acetylglucosamine diphosphorylase (EC 2.7.7.23); glucosamine-1-phosphate N-acetyltransferase (EC 2.3.1.157). Genes: glmU (GOAMR_34_00050, G7GP14)
  N-acetyl-alpha-D-glucosamine 1-phosphate + UTP + H(+) = UDP-N-acetyl-alpha-D-glucosamine + diphosphate [RHEA:13509]
  alpha-D-glucosamine 1-phosphate + acetyl-CoA = N-acetyl-alpha-D-glucosamine 1-phosphate + CoA + H(+) [RHEA:13725]
